Propanoate degradation in Shewanella algae

Class: Organic acid metabolism. Proteins placed by automatic annotation (unreviewed entries).

Member: aconitate hydratase (EC 4.2.1.3); 2-methylisocitrate dehydratase (EC 4.2.1.99). Genes: acnB (NCTC10738_01179, A0A2T3GXS8)
  citrate = D-threo-isocitrate [RHEA:10336]
  (2S,3R)-3-hydroxybutane-1,2,3-tricarboxylate = 2-methyl-cis-aconitate + H2O [RHEA:17941]
Member: methylisocitrate lyase (EC 4.1.3.30). Genes: prpB (NCTC10738_01272, A0A379Z9B5)
  (2S,3R)-3-hydroxybutane-1,2,3-tricarboxylate = pyruvate + succinate [RHEA:16809]
